# Tp57577_TGAC_v2_gene4417 targets

Organism: Trifolium pratense
Source: PlantRegMap
Method: promoter motif matches that lie in conserved elements or pass the FunTFBS conservation filter

Targets with a functional binding site (FunTFBS) (45):
Tp57577_TGAC_v2_gene11739, Tp57577_TGAC_v2_gene16033, Tp57577_TGAC_v2_gene19039, Tp57577_TGAC_v2_gene31328, Tp57577_TGAC_v2_gene19981, Tp57577_TGAC_v2_gene38338, Tp57577_TGAC_v2_gene26476, Tp57577_TGAC_v2_gene11193, Tp57577_TGAC_v2_gene8038, Tp57577_TGAC_v2_gene3735, Tp57577_TGAC_v2_gene17125, Tp57577_TGAC_v2_gene11875, Tp57577_TGAC_v2_gene9085, Tp57577_TGAC_v2_gene12878, Tp57577_TGAC_v2_gene10587, Tp57577_TGAC_v2_gene25259, Tp57577_TGAC_v2_gene9588, Tp57577_TGAC_v2_gene15733, Tp57577_TGAC_v2_gene15414, Tp57577_TGAC_v2_gene35895, Tp57577_TGAC_v2_gene5852, Tp57577_TGAC_v2_gene28355, Tp57577_TGAC_v2_gene3693, Tp57577_TGAC_v2_gene11810, Tp57577_TGAC_v2_gene5496,
Tp57577_TGAC_v2_gene37985, Tp57577_TGAC_v2_gene18297, Tp57577_TGAC_v2_gene37933, Tp57577_TGAC_v2_gene8377, Tp57577_TGAC_v2_gene15416, Tp57577_TGAC_v2_gene1461, Tp57577_TGAC_v2_gene21574, Tp57577_TGAC_v2_gene6643, Tp57577_TGAC_v2_gene5394, Tp57577_TGAC_v2_gene1587, Tp57577_TGAC_v2_gene32949, Tp57577_TGAC_v2_gene1012, Tp57577_TGAC_v2_gene22216, Tp57577_TGAC_v2_gene3809, Tp57577_TGAC_v2_gene2980, Tp57577_TGAC_v2_gene32161, Tp57577_TGAC_v2_gene3843, Tp57577_TGAC_v2_gene16058, Tp57577_TGAC_v2_gene37137, Tp57577_TGAC_v2_gene18382

Targets with a motif in a conserved element (168):
Tp57577_TGAC_v2_gene24874, Tp57577_TGAC_v2_gene31759, Tp57577_TGAC_v2_gene16580, Tp57577_TGAC_v2_gene24340, Tp57577_TGAC_v2_gene20215, Tp57577_TGAC_v2_gene25947, Tp57577_TGAC_v2_gene33249, Tp57577_TGAC_v2_gene32029, Tp57577_TGAC_v2_gene9809, Tp57577_TGAC_v2_gene10665, Tp57577_TGAC_v2_gene39056, Tp57577_TGAC_v2_gene11919, Tp57577_TGAC_v2_gene33283, Tp57577_TGAC_v2_gene1999, Tp57577_TGAC_v2_gene3078, Tp57577_TGAC_v2_gene4203, Tp57577_TGAC_v2_gene4218, Tp57577_TGAC_v2_gene38851, Tp57577_TGAC_v2_gene28586, Tp57577_TGAC_v2_gene32218, Tp57577_TGAC_v2_gene13289, Tp57577_TGAC_v2_gene12669, Tp57577_TGAC_v2_gene12690, Tp57577_TGAC_v2_gene35386, Tp57577_TGAC_v2_gene28942,
Tp57577_TGAC_v2_gene30549, Tp57577_TGAC_v2_gene12980, Tp57577_TGAC_v2_gene21849, Tp57577_TGAC_v2_gene30150, Tp57577_TGAC_v2_gene38321, Tp57577_TGAC_v2_gene3720, Tp57577_TGAC_v2_gene18185, Tp57577_TGAC_v2_gene21417, Tp57577_TGAC_v2_gene38255, Tp57577_TGAC_v2_gene26869, Tp57577_TGAC_v2_gene5353, Tp57577_TGAC_v2_gene25961, Tp57577_TGAC_v2_gene10542, Tp57577_TGAC_v2_gene5494, Tp57577_TGAC_v2_gene17675, Tp57577_TGAC_v2_gene12808, Tp57577_TGAC_v2_gene5029, Tp57577_TGAC_v2_gene36032, Tp57577_TGAC_v2_gene12213, Tp57577_TGAC_v2_gene24217, Tp57577_TGAC_v2_gene23633, Tp57577_TGAC_v2_gene28075, Tp57577_TGAC_v2_gene29259, Tp57577_TGAC_v2_gene3732, Tp57577_TGAC_v2_gene5583,
Tp57577_TGAC_v2_gene16123, Tp57577_TGAC_v2_gene4081, Tp57577_TGAC_v2_gene1906, Tp57577_TGAC_v2_gene36029, Tp57577_TGAC_v2_gene19035, Tp57577_TGAC_v2_gene35217, Tp57577_TGAC_v2_gene27739, Tp57577_TGAC_v2_gene23187, Tp57577_TGAC_v2_gene6965, Tp57577_TGAC_v2_gene19148, Tp57577_TGAC_v2_gene23239, Tp57577_TGAC_v2_gene21440, Tp57577_TGAC_v2_gene6218, Tp57577_TGAC_v2_gene23863, Tp57577_TGAC_v2_gene2002, Tp57577_TGAC_v2_gene11533, Tp57577_TGAC_v2_gene4757, Tp57577_TGAC_v2_gene13900, Tp57577_TGAC_v2_gene9360, Tp57577_TGAC_v2_gene5046, Tp57577_TGAC_v2_gene10530, Tp57577_TGAC_v2_gene25408, Tp57577_TGAC_v2_gene13162, Tp57577_TGAC_v2_gene31318, Tp57577_TGAC_v2_gene14696,
Tp57577_TGAC_v2_gene5541, Tp57577_TGAC_v2_gene2964, Tp57577_TGAC_v2_gene11229, Tp57577_TGAC_v2_gene32465, Tp57577_TGAC_v2_gene24388, Tp57577_TGAC_v2_gene4222, Tp57577_TGAC_v2_gene6610, Tp57577_TGAC_v2_gene6751, Tp57577_TGAC_v2_gene32933, Tp57577_TGAC_v2_gene5536, Tp57577_TGAC_v2_gene19383, Tp57577_TGAC_v2_gene6613, Tp57577_TGAC_v2_gene23673, Tp57577_TGAC_v2_gene9282, Tp57577_TGAC_v2_gene2452, Tp57577_TGAC_v2_gene1406, Tp57577_TGAC_v2_gene2208, Tp57577_TGAC_v2_gene12800, Tp57577_TGAC_v2_gene4691, Tp57577_TGAC_v2_gene13871, Tp57577_TGAC_v2_gene20011, Tp57577_TGAC_v2_gene4846, Tp57577_TGAC_v2_gene14243, Tp57577_TGAC_v2_gene39187, Tp57577_TGAC_v2_gene17843,
Tp57577_TGAC_v2_gene1523, Tp57577_TGAC_v2_gene4155, Tp57577_TGAC_v2_gene19345, Tp57577_TGAC_v2_gene30345, Tp57577_TGAC_v2_gene37690, Tp57577_TGAC_v2_gene38204, Tp57577_TGAC_v2_gene24855, Tp57577_TGAC_v2_gene19176, Tp57577_TGAC_v2_gene27730, Tp57577_TGAC_v2_gene1625, Tp57577_TGAC_v2_gene21686, Tp57577_TGAC_v2_gene11225, Tp57577_TGAC_v2_gene19763, Tp57577_TGAC_v2_gene17773, Tp57577_TGAC_v2_gene15065, Tp57577_TGAC_v2_gene34901, Tp57577_TGAC_v2_gene12885, Tp57577_TGAC_v2_gene39100, Tp57577_TGAC_v2_gene35709, Tp57577_TGAC_v2_gene14844, Tp57577_TGAC_v2_gene20750, Tp57577_TGAC_v2_gene23646, Tp57577_TGAC_v2_gene14708, Tp57577_TGAC_v2_gene34287, Tp57577_TGAC_v2_gene3869,
Tp57577_TGAC_v2_gene30732, Tp57577_TGAC_v2_gene23324, Tp57577_TGAC_v2_gene28512, Tp57577_TGAC_v2_gene3110, Tp57577_TGAC_v2_gene8002, Tp57577_TGAC_v2_gene21461, Tp57577_TGAC_v2_gene36793, Tp57577_TGAC_v2_gene5036, Tp57577_TGAC_v2_gene3757, Tp57577_TGAC_v2_gene26475, Tp57577_TGAC_v2_gene24588, Tp57577_TGAC_v2_gene38707, Tp57577_TGAC_v2_gene16811, Tp57577_TGAC_v2_gene17565, Tp57577_TGAC_v2_gene14582, Tp57577_TGAC_v2_gene2429, Tp57577_TGAC_v2_gene17228, Tp57577_TGAC_v2_gene28374, Tp57577_TGAC_v2_gene16028, Tp57577_TGAC_v2_gene1747, Tp57577_TGAC_v2_gene12300, Tp57577_TGAC_v2_gene38345, Tp57577_TGAC_v2_gene35700, Tp57577_TGAC_v2_gene33863, Tp57577_TGAC_v2_gene12521,
Tp57577_TGAC_v2_gene12208, Tp57577_TGAC_v2_gene6563, Tp57577_TGAC_v2_gene20134, Tp57577_TGAC_v2_gene12653, Tp57577_TGAC_v2_gene1967, Tp57577_TGAC_v2_gene38914, Tp57577_TGAC_v2_gene24454, Tp57577_TGAC_v2_gene19543, Tp57577_TGAC_v2_gene13701, Tp57577_TGAC_v2_gene5655, Tp57577_TGAC_v2_gene28827, Tp57577_TGAC_v2_gene17851, Tp57577_TGAC_v2_gene5044, Tp57577_TGAC_v2_gene9811, Tp57577_TGAC_v2_gene34006, Tp57577_TGAC_v2_gene5398, Tp57577_TGAC_v2_gene8999, Tp57577_TGAC_v2_gene15817
